Organism: Paenibacillus durus. Proteins placed by automatic annotation (unreviewed entries).

Member: glycine hydroxymethyltransferase (EC 2.1.2.1). Genes: glyA (PDUR_25485, A0A089HVT4)
  (6R)-5,10-methylene-5,6,7,8-tetrahydrofolate + glycine + H2O = (6S)-5,6,7,8-tetrahydrofolate + L-serine [RHEA:15481]
Member: formate--tetrahydrofolate ligase (EC 6.3.4.3). Genes: fhs (PDUR_25650, A0A089HV15)
  (6S)-5,6,7,8-tetrahydrofolate + formate + ATP = (6R)-10-formyltetrahydrofolate + ADP + phosphate [RHEA:20221]
Member: methenyltetrahydrofolate cyclohydrolase (EC 3.5.4.9); methylenetetrahydrofolate dehydrogenase (NADP(+)) (EC 1.5.1.5). Genes: folD (PDUR_18390, A0A089IXH7)
  (6R)-5,10-methenyltetrahydrofolate + H2O = (6R)-10-formyltetrahydrofolate + H(+) [RHEA:23700]
  (6R)-5,10-methylene-5,6,7,8-tetrahydrofolate + NADP(+) = (6R)-5,10-methenyltetrahydrofolate + NADPH [RHEA:22812]
Other members. Genes: PDUR_12715 (A0A089HNH7), PDUR_13035 (A0A089HPS3)

Pathway: tetrahydrofolate interconversion (one-carbon metabolism) in Paenibacillus durus.
